# Taurine and hypotaurine metabolism - Debaryomyces hansenii
KEGG pathway dha00430
Organism: Debaryomyces hansenii (Eukaryotes > Fungi > Ascomycetes > Pichiomycetes)
Genes are placed on KEGG's reference pathway by orthology. The organism may not use every step.
Class: Metabolism > Metabolism of other amino acids

Reactions
- L-Cysteine => 3-Sulfino-L-alanine. L-Cysteine + Oxygen <=> 3-Sulfino-L-alanine (R00893, EC 1.13.11.20). Catalysed by cysteine dioxygenase: DEHA2E07568g.
- L-Cysteate => Taurine. L-Cysteate <=> Taurine + CO2 (R01682, EC 4.1.1.15). Catalysed by glutamate decarboxylase: DEHA2A08976g, DEHA2F10450g.
- L-Glutamate => 2-Oxoglutarate. L-Glutamate + NAD+ + H2O <=> 2-Oxoglutarate + Ammonia + NADH + H+ (R00243, EC 1.4.1.2). Catalysed by glutamate dehydrogenase: DEHA2C10054g.
- Taurine => 5-L-Glutamyl-taurine. (5-L-Glutamyl)-peptide + Taurine <=> Peptide + 5-L-Glutamyl-taurine (R01687, EC 2.3.2.2). Catalysed by gamma-glutamyltranspeptidase / glutathione hydrolase: DEHA2D09130g, DEHA2G17512g.
- 3-Sulfino-L-alanine => Hypotaurine. 3-Sulfino-L-alanine <=> Hypotaurine + CO2 (R02466, EC 4.1.1.15). Catalysed by glutamate decarboxylase: DEHA2A08976g, DEHA2F10450g.

Compounds on the reference map, across all species
Pyruvate; Acetyl-CoA; L-Glutamate; 2-Oxoglutarate; Acetate; L-Alanine; Acetaldehyde; Sulfite; L-Cysteine; Acetyl phosphate; Taurine; L-Cysteate; Hypotaurine; Sulfoacetaldehyde; 3-Sulfino-L-alanine; Cysteamine; Taurocyamine; N-Phosphotaurocyamine; Taurocholate; 2-Hydroxyethanesulfonate; 5-L-Glutamyl-taurine; Aminoacetaldehyde; Sulfoacetate; Sulfoacetyl-CoA

Related pathways
- Cysteine and methionine metabolism; Cyanoamino acid metabolism; Glutathione metabolism; Pyruvate metabolism; Sulfur metabolism
